# Solute transport > primary active transport > ABC superfamily > ABC2 family

Organism: Asparagus officinalis
Source: MapMan bin assignment (PLAZA 5.0)

Solute transport > primary active transport > ABC superfamily > ABC2 family > subfamily ABCA transporter (2):
evm.TU.AsparagusV1_02.1839.V1.1, evm.TU.AsparagusV1_08.590.V1.1

Solute transport > primary active transport > ABC superfamily > ABC2 family > subfamily ABCG transporter (36):
- evm.TU.AsparagusV1_01.1986.V1.1
- evm.TU.AsparagusV1_01.1987.V1.1
- evm.TU.AsparagusV1_01.1992.V1.1
- evm.TU.AsparagusV1_01.2083.V1.1
- evm.TU.AsparagusV1_01.2186.V1.1
- evm.TU.AsparagusV1_01.3383.V1.1
- evm.TU.AsparagusV1_02.1831.V1.1
- evm.TU.AsparagusV1_02.2218.V1.1
- evm.TU.AsparagusV1_02.2221.V1.1
- evm.TU.AsparagusV1_02.2234.V1.1
- evm.TU.AsparagusV1_02.2254.V1.1
- evm.TU.AsparagusV1_02.4.V1.1
- evm.TU.AsparagusV1_03.2243.V1.1
- evm.TU.AsparagusV1_03.290.V1.1
- evm.TU.AsparagusV1_03.3036.V1.1
- evm.TU.AsparagusV1_04.1779.V1.1
- evm.TU.AsparagusV1_04.3458.V1.1
- evm.TU.AsparagusV1_05.1373.V1.1
- evm.TU.AsparagusV1_05.1644.V1.1
- evm.TU.AsparagusV1_05.2647.V1.1
- evm.TU.AsparagusV1_05.3054.V1.1
- evm.TU.AsparagusV1_05.63.V1.1
- evm.TU.AsparagusV1_06.1063.V1.1
- evm.TU.AsparagusV1_06.1189.V1.1
- evm.TU.AsparagusV1_07.1885.V1.1
- evm.TU.AsparagusV1_07.2141.V1.1
- evm.TU.AsparagusV1_08.2943.V1.1
- evm.TU.AsparagusV1_08.2988.V1.1
- evm.TU.AsparagusV1_08.669.V1.1
- evm.TU.AsparagusV1_08.679.V1.1
- evm.TU.AsparagusV1_10.1230.V1.1
- evm.TU.AsparagusV1_10.1235.V1.1
- evm.TU.AsparagusV1_10.1576.V1.1
- evm.TU.AsparagusV1_10.1728.V1.1
- evm.TU.AsparagusV1_10.266.V1.1
- evm.TU.AsparagusV1_Unassigned.574.V1.1

Identifier: 24.1.3.2
Parent bin: Solute transport > primary active transport > ABC superfamily
Child terms with annotated genes: Solute transport > primary active transport > ABC superfamily > ABC2 family > subfamily ABCA transporter (2); Solute transport > primary active transport > ABC superfamily > ABC2 family > subfamily ABCG transporter (36)
